Pathway: Pyrimidine metabolism - Marivirga salinarum
KEGG pathway msaa00240
Organism: Marivirga salinarum (Prokaryotes > Bacteria > Bacteroidota > Marivirga)
Derived from the reference map by orthology, which does not show that the pathway is active here.
Only part of this genome's gene assignments is listed here.
Class: Metabolism > Nucleotide metabolism

[Reactions]
  L-Glutamine => Carbamoyl phosphate. 2 ATP + L-Glutamine + HCO3- + H2O <=> 2 ADP + Orthophosphate + L-Glutamate + Carbamoyl phosphate (R00575, EC 6.3.5.5). Catalysed by carbamoyl-phosphate synthase large subunit: carB (QYS49_34280); carbamoyl-phosphate synthase small subunit: carA (QYS49_39610).
  Carbamoyl phosphate => N-Carbamoyl-L-aspartate. Carbamoyl phosphate + L-Aspartate <=> Orthophosphate + N-Carbamoyl-L-aspartate (R01397, EC 2.1.3.2). Catalysed by aspartate carbamoyltransferase catalytic subunit: QYS49_18105.
  N-Carbamoyl-L-aspartate <=> (S)-Dihydroorotate. (S)-Dihydroorotate + H2O <=> N-Carbamoyl-L-aspartate (R01993, EC 3.5.2.3). Catalysed by dihydroorotase: QYS49_10945.
  Orotate + 5-Phospho-alpha-D-ribose 1-diphosphate <=> Orotidine 5'-phosphate. Orotidine 5'-phosphate + Diphosphate <=> Orotate + 5-Phospho-alpha-D-ribose 1-diphosphate (R01870, EC 2.4.2.10). Catalysed by orotate phosphoribosyltransferase: pyrE (QYS49_29230).
  Orotidine 5'-phosphate => UMP. Orotidine 5'-phosphate <=> UMP + CO2 (R00965, EC 4.1.1.23). Catalysed by orotidine-5'-phosphate decarboxylase: pyrF (QYS49_02355).
  dUTP => dUMP. dUTP + H2O <=> dUMP + Diphosphate (R02100, EC 3.6.1.23). Catalysed by dUTP diphosphatase: dut (QYS49_28715).
  UMP <=> UDP. ATP + UMP <=> ADP + UDP (R00158, EC 2.7.4.22). Catalysed by uridylate kinase: pyrH (QYS49_10965).
  Uracil => UMP. UMP + Diphosphate <=> Uracil + 5-Phospho-alpha-D-ribose 1-diphosphate (R00966, EC 2.4.2.9). Catalysed by uracil phosphoribosyltransferase: upp (QYS49_08525); pyrimidine operon attenuation protein / uracil phosphoribosyltransferase: pyrR (QYS49_18110).
  UMP => Uridine. UMP + H2O <=> Uridine + Orthophosphate (R00963, EC 3.1.3.5). Catalysed by 5'/3'-nucleotidase: surE (QYS49_16415).
  Uridine => UMP. ATP + Uridine <=> ADP + UMP (R00964, EC 2.7.1.48). Catalysed by uridine kinase: QYS49_03450.
  Uridine => UMP. UTP + Uridine <=> UDP + UMP (R00967). Catalysed by uridine kinase: QYS49_03450.
  Uridine => UMP. GTP + Uridine <=> GDP + UMP (R00968, EC 2.7.1.48). Catalysed by uridine kinase: QYS49_03450.
  Uridine => UMP. ITP + Uridine <=> IDP + UMP (R00970). Catalysed by uridine kinase: QYS49_03450.
  Uridine => UMP. dGTP + Uridine <=> dGDP + UMP (R01880). Catalysed by uridine kinase: QYS49_03450.
  Uridine => UMP. dTTP + Uridine <=> dTDP + UMP (R02097). Catalysed by uridine kinase: QYS49_03450.
  Uridine => UMP. dCTP + Uridine <=> dCDP + UMP (R02327). Catalysed by uridine kinase: QYS49_03450.
  Uridine => UMP. dUTP + Uridine <=> dUDP + UMP (R02332). Catalysed by uridine kinase: QYS49_03450.
  dUMP => Deoxyuridine. dUMP + H2O <=> Deoxyuridine + Orthophosphate (R02102, EC 3.1.3.5). Catalysed by 5'/3'-nucleotidase: surE.
  dTMP => Thymidine. dTMP + H2O <=> Thymidine + Orthophosphate (R01569, EC 3.1.3.5). Catalysed by 5'/3'-nucleotidase: surE.
  Cytidine => CMP. ATP + Cytidine <=> ADP + CMP (R00513, EC 2.7.1.48). Catalysed by uridine kinase: QYS49_03450.
  CMP => Cytidine. CMP + H2O <=> Cytidine + Orthophosphate (R00511, EC 3.1.3.5). Catalysed by 5'/3'-nucleotidase: surE.
  Cytidine => CMP. UTP + Cytidine <=> UDP + CMP (R00516). Catalysed by uridine kinase: QYS49_03450.
  CMP <=> CDP. ATP + CMP <=> ADP + CDP (R00512, EC 2.7.4.25). Catalysed by CMP/dCMP kinase: cmk (QYS49_30595).
  dCMP => dUMP. dCMP + H2O <=> dUMP + Ammonia (R01663, EC 3.5.4.12). Catalysed by dCMP deaminase: QYS49_16440.
  dCMP => Deoxycytidine. dCMP + H2O <=> Deoxycytidine + Orthophosphate (R01664, EC 3.1.3.5). Catalysed by 5'/3'-nucleotidase: surE.
  dCMP <=> dCDP. ATP + dCMP <=> ADP + dCDP (R01665, EC 2.7.4.25). Catalysed by CMP/dCMP kinase: cmk.
  Deoxycytidine => Deoxyuridine. Deoxycytidine + H2O <=> Deoxyuridine + Ammonia (R02485, EC 3.5.4.5). Catalysed by cytidine deaminase: cdd (QYS49_29580).
  Cytidine => CMP. GTP + Cytidine <=> GDP + CMP (R00517, EC 2.7.1.48). Catalysed by uridine kinase: QYS49_03450.
  Cytidine => CMP. dATP + Cytidine <=> dADP + CMP (R01548). Catalysed by uridine kinase: QYS49_03450.
  Cytidine => Uridine. Cytidine + H2O <=> Uridine + Ammonia (R01878, EC 3.5.4.5). Catalysed by cytidine deaminase: cdd.
  Cytidine => CMP. dGTP + Cytidine <=> dGDP + CMP (R02091). Catalysed by uridine kinase: QYS49_03450.
  Cytidine => CMP. dCTP + Cytidine <=> dCDP + CMP (R02371). Catalysed by uridine kinase: QYS49_03450.
  Cytidine => CMP. dUTP + Cytidine <=> dUDP + CMP (R02372). Catalysed by uridine kinase: QYS49_03450.
  3'-UMP => Uridine. 3'-UMP + H2O <=> Uridine + Orthophosphate (R01877, EC 3.1.3.6). Catalysed by 5'/3'-nucleotidase: surE.
  3'-CMP => Cytidine. 3'-CMP + H2O <=> Cytidine + Orthophosphate (R02370, EC 3.1.3.6). Catalysed by 5'/3'-nucleotidase: surE.
